IMP biosynthesis via salvage pathway in Odocoileus virginianus

Class: Purine metabolism. Proteins placed by automatic annotation (unreviewed entries).

Sub-pathway: IMP from AMP
Step 1 of 1: AMP deaminase (EC 3.5.4.6). Genes: AMPD3 (A0A6J0YY95)
  AMP + H2O + H(+) = IMP + NH4(+) [RHEA:14777]

Sub-pathway: IMP from hypoxanthine
Step 1 of 1: hypoxanthine phosphoribosyltransferase (EC 2.4.2.8). Genes: PRTFDC1 (A0A6J0YZS4)
  IMP + diphosphate = hypoxanthine + 5-phospho-alpha-D-ribose 1-diphosphate [RHEA:17973]
